UMP biosynthesis via salvage pathway in Mycoplasmopsis felis

Class: Pyrimidine metabolism. Proteins placed by automatic annotation (unreviewed entries).

Sub-pathway: UMP from uracil
Step 1 of 1: uracil phosphoribosyltransferase (EC 2.4.2.9). Genes: upp (JPM2_0170, A0A809S8F4)
  UMP + diphosphate = 5-phospho-alpha-D-ribose 1-diphosphate + uracil [RHEA:13017]
